Organism: Beta vulgaris
Source: MapMan bin assignment (PLAZA 5.0)

Genes assigned to this bin (1):
- EL10Ac3g07454

MapMan bin: Cell cycle organisation > mitosis and meiosis > meiotic recombination > meiotic double strand break processing > MRE11-RAD50-NBS1 (MRN) complex > component RAD50
Identifier: 13.3.5.3.1.2
Parent bin: Cell cycle organisation > mitosis and meiosis > meiotic recombination > meiotic double strand break processing > MRE11-RAD50-NBS1 (MRN) complex
